MapMan bin: RNA processing > RNA surveillance > exosome complex > associated co-factor activities
Species: Oryza brachyantha
Database: MapMan bin assignment (PLAZA 5.0)
Identifier: 16.4.1.2
Parent bin: RNA processing > RNA surveillance > exosome complex
Child terms with annotated genes: RNA processing > RNA surveillance > exosome complex > associated co-factor activities > exoribonuclease (RRP6L) (3); RNA processing > RNA surveillance > exosome complex > associated co-factor activities > exoribonuclease (Dis3/RRP44) (1); RNA processing > RNA surveillance > exosome complex > associated co-factor activities > Nuclear Exosome Targeting (NEXT) activation complex (5); RNA processing > RNA surveillance > exosome complex > associated co-factor activities > RNA degradation surveillance factor (SOP1) (1); RNA processing > RNA surveillance > exosome complex > associated co-factor activities > poly(A) RNA polymerase (TRF4) (1); RNA processing > RNA surveillance > exosome complex > associated co-factor activities > SUPERKILLER (SKI) regulation complex (5); RNA processing > RNA surveillance > exosome complex > associated co-factor activities > regulatory cofactor (RST1) (1); RNA processing > RNA surveillance > exosome complex > associated co-factor activities > regulatory cofactor (RIPR) (1)

RNA processing > RNA surveillance > exosome complex > associated co-factor activities > exoribonuclease (RRP6L) (3):
LOC102711450, LOC102712702, OB10G18480

RNA processing > RNA surveillance > exosome complex > associated co-factor activities > exoribonuclease (Dis3/RRP44) (1):
- LOC102722563 (exosome complex exonuclease RRP44 homolog A)

RNA processing > RNA surveillance > exosome complex > associated co-factor activities > Nuclear Exosome Targeting (NEXT) activation complex (5):
LOC102708098, LOC102714239, LOC102714969, LOC107304278, OB06G23660

RNA processing > RNA surveillance > exosome complex > associated co-factor activities > RNA degradation surveillance factor (SOP1) (1):
LOC102707322

RNA processing > RNA surveillance > exosome complex > associated co-factor activities > poly(A) RNA polymerase (TRF4) (1):
- OB01G35290

RNA processing > RNA surveillance > exosome complex > associated co-factor activities > SUPERKILLER (SKI) regulation complex (5):
- OB11G26490
- LOC102702748 (HBS1-like protein)
- LOC102711380 (tetratricopeptide repeat protein SKI3)
- OB04G36640
- LOC102717124 (DExH-box ATP-dependent RNA helicase DExH11)

RNA processing > RNA surveillance > exosome complex > associated co-factor activities > regulatory cofactor (RST1) (1):
LOC102706690

RNA processing > RNA surveillance > exosome complex > associated co-factor activities > regulatory cofactor (RIPR) (1):
- LOC102721553 (uncharacterized LOC102721553)
